L-proline degradation into L-glutamate in Bhargavaea cecembensis DSE10

Class: Amino-acid degradation. Proteins placed by automatic annotation (unreviewed entries).

Sub-pathway: L-glutamate from L-proline
Step 1 of 2: proline dehydrogenase (EC 1.5.5.2). Genes: fadM (C772_00077, M7PB98)
  L-proline + a quinone = (S)-1-pyrroline-5-carboxylate + a quinol + H(+) [RHEA:23784]
Step 2 of 2: L-glutamate gamma-semialdehyde dehydrogenase (EC 1.2.1.88). Genes: rocA1 (C772_02919, M7P3P1)
  L-glutamate 5-semialdehyde + NAD(+) + H2O = L-glutamate + NADH + 2 H(+) [RHEA:30235]
